Pathway: Carbapenem biosynthesis - Streptococcus mutans NN2025 (serotype c)
KEGG pathway smc00332
Organism: Streptococcus mutans NN2025 (serotype c) (Prokaryotes > Bacteria > Bacilli > Streptococcus)
Derived from the reference map by orthology, which does not show that the pathway is active here.
Class: Metabolism > Biosynthesis of other secondary metabolites

Carbapenems are broad-spectrum beta-lactam antibiotics, which are often considered as the antibiotics of last resort. A naturally occurring carbapenem, thienamycin, was first discovered in Streptomyces cattleya. This diagram shows how a simple carbapenem, carbapenem-3-carboxylate, is synthesized from malonyl-CoA and pyrroline-5-carboxylate. For structurally complex carbapenems, such as thienamycin, olivanic acid, epi-thienamycin and carbapenems of the OA-6129 group, uncertainty remains about the mechanism and timing for the inversion of the C-5 carbapenam bridgehead, the desaturation of the C-2/C-3 bond and the attachment of the C-2 and C-6 side chains.

Reactions
- L-Glutamate => L-Glutamyl 5-phosphate. ATP + L-Glutamate <=> ADP + L-Glutamyl 5-phosphate (R00239, EC 2.7.2.11). Catalysed by glutamate 5-kinase: proB (SmuNN2025_1517).
- L-Glutamyl 5-phosphate => L-Glutamate 5-semialdehyde. L-Glutamate 5-semialdehyde + Orthophosphate + NADP+ <=> L-Glutamyl 5-phosphate + NADPH + H+ (R03313, EC 1.2.1.41). Catalysed by glutamate-5-semialdehyde dehydrogenase: proA (SmuNN2025_1516).
